# Coenzyme metabolism > tetrahydrofolate metabolism > tetrahydrofolate (THF) interconversions > 10-formyl-THF synthetase

Organism: Musa acuminata
Source: MapMan bin assignment (PLAZA 5.0)

Genes assigned to this bin (1):
- Ma10_g29530

Identifier: 7.5.7.1
Parent bin: Coenzyme metabolism > tetrahydrofolate metabolism > tetrahydrofolate (THF) interconversions
